Downstream signaling of activated FGFR3

Organism: Canis familiaris
Source: Reactome R-CFA-5654708

Inferred computationally, by protein orthology, from the curated human pathway; names of forms and residue numbers follow that pathway's proteins.

Part of: Signaling by FGFR3
Sub-pathways:
- PI-3K cascade:FGFR3
- Phospholipase C-mediated cascade; FGFR3
- FRS-mediated FGFR3 signaling
- SHC-mediated cascade:FGFR3

PMID: 8752212, 10377388, 15863038, 15863030

Participating genes (sub-pathways included) (25): A0A8I3NHF3, FGF1, FGF16, FGF17, FGF18, FGF20, FGF23, FGF4, FGF5, FGF8, FGF9, FGFR3, FRS2, FRS3, GAB1, GRB2, HRAS, KRAS, NRAS, PIK3CA, PIK3R1, PLCG1, PTPN11, SHC1, SOS1